Biosynthesis of various siderophores - Streptomyces akebiae
KEGG pathway sakb00975
Organism: Streptomyces akebiae (Prokaryotes > Bacteria > Actinomycetota > Streptomyces)
Derived from the reference map by orthology, which does not show that the pathway is active here.
Class: Metabolism > Biosynthesis of other secondary metabolites

Deferoxamine biosynthesis, lysine => deferoxamine E/B (module M01053, complete in this genome):
Step 1: L-Lysine => Cadaverine. L-Lysine <=> Cadaverine + CO2 (R00462, EC 4.1.1.18). Catalysed by lysine decarboxylase: desA (K1J60_28020).
Step 2: Cadaverine => N-Hydroxycadaverine. Cadaverine + FADH2 + Oxygen <=> N-Hydroxycadaverine + FAD + H2O (R13598, EC 1.14.13.-). Catalysed by putrescine/cadaverine/1,3-diaminopropane N-hydroxylase: K1J60_28015, K1J60_33650.
Step 3: N-Hydroxycadaverine => N1-Hydroxy-N1-succinylcadaverine. N-Hydroxycadaverine + Succinyl-CoA <=> N1-Hydroxy-N1-succinylcadaverine + CoA (R13599, EC 2.3.1.-). Catalysed by hydroxycadaverine acyltransferase: K1J60_28010.
Step 4: N1-Hydroxy-N1-succinylcadaverine => Desferrioxamine G1. 3 N1-Hydroxy-N1-succinylcadaverine + ATP <=> Desferrioxamine G1 + Diphosphate + AMP + H2O (R13601, EC 6.3.2.-). Catalysed by desferrioxamine E synthetase: K1J60_28005.
Step 5: Desferrioxamine G1 => Desferrioxamine E. Desferrioxamine G1 + ATP <=> Desferrioxamine E + Diphosphate + AMP (R13602, EC 2.3.1.-). Catalysed by desferrioxamine E synthetase: K1J60_28005.
Step 6: From the product of step 2: N-Hydroxycadaverine => N-Hydroxy-N-acetylcadaverine. N-Hydroxycadaverine + Acetyl-CoA <=> N-Hydroxy-N-acetylcadaverine + CoA (R13600). Catalysed by hydroxycadaverine acyltransferase: K1J60_28010.
Step 7: N-Hydroxy-N-acetylcadaverine + N1-Hydroxy-N1-succinylcadaverine => Deferoxamine. Reaction R13603. No gene is listed for this step.

Further reactions:
- O-Phospho-L-serine => N-[(2S)-2-Amino-2-carboxyethyl]-L-glutamate. O-Phospho-L-serine + L-Glutamate <=> N-[(2S)-2-Amino-2-carboxyethyl]-L-glutamate + Orthophosphate (R11705, EC 2.5.1.140). Catalysed by N-(2-amino-2-carboxyethyl)-L-glutamate synthase: sbnA (K1J60_10200).
- Links L-Aspartate 4-semialdehyde and L-2,4-Diaminobutanoate. L-Glutamate + L-Aspartate 4-semialdehyde <=> 2-Oxoglutarate + L-2,4-Diaminobutanoate (R06977, EC 2.6.1.76). Catalysed by diaminobutyrate-2-oxoglutarate transaminase: K1J60_11820, ectB (K1J60_34710), K1J60_40340.
- Links L-2,4-Diaminobutanoate and 1,3-Diaminopropane. L-2,4-Diaminobutanoate <=> 1,3-Diaminopropane + CO2 (R07650, EC 4.1.1.86). Catalysed by L-2,4-diaminobutyrate decarboxylase: K1J60_33645.

Modules complete in this genome:
- Deferoxamine biosynthesis, lysine => deferoxamine E/B (M01053)
